Photosystem II in Roseinatronobacter S2

Genome GCF_029581395.1 (Alphaproteobacteria); 1 of 26 orthologous groups present.

- PsbD, Photosystem II reaction center D2, PsbD (COG5719): P8S53_RS17255 (WP_277807072.1, 282 aa), P8S53_RS17260 (WP_277807073.1, 307 aa)
Not found in this genome: PsbA (COG5716), PsbB (COG5717), PsbC (COG5718), PsbE (COG5720), PsbF (COG5721), PsbH (COG5722), PsbI (COG5723), PsbJ (COG5724), PsbK (COG5725), PsbL (COG5726), PsbM (COG5727), PsbN (COG5728), PsbO (COG5729), PsbP (COG5730), PsbT (COG5731), PsbW (COG5732), PsbX (COG5733), PsbY (COG5734), PsbZ (COG5735), Psb27 (COG5736), PsbU (COG5737), PsbV (COG5738), PsbQ (COG5739), THF1 (COG5740), Ycf12 (COG5741)
